D-ribose degradation in Glycine max

Class: Carbohydrate metabolism. Proteins placed by automatic annotation (unreviewed entries).

Sub-pathway: D-ribose 5-phosphate from beta-D-ribopyranose
Step 2 of 2: ribokinase (EC 2.7.1.15). Genes: LOC102666284 (I1M2U6), LOC100801418 (I1MIW3), GLYMA_13G263400 (A0A0R0GU87)
  D-ribose + ATP = D-ribose 5-phosphate + ADP + H(+) [RHEA:13697]
